Upstream protein: Trim23
Organism: Rattus norvegicus (translated from human by orthology)
Modification: phosphorylation
Evidence: text mining, prediction, high-throughput screens or automatic expansion of pathway diagrams; not curated as such by hand; the effect may be indirect

Proteins and sites reported downstream:
1. Sqstm1: Ser402 [REACH; PMID 28871090]